Organism: Marchantia polymorpha
Source: MapMan bin assignment (PLAZA 5.0)

Genes assigned to this bin (1):
- Mapoly0168s0025

MapMan bin: Lipid metabolism > glycerolipid biosynthesis > phosphatidate > plastidial phosphatidate biosynthesis > lysophosphatidate acyltransferase (ATS2)
Identifier: 5.2.1.1.3
Parent bin: Lipid metabolism > glycerolipid biosynthesis > phosphatidate > plastidial phosphatidate biosynthesis
